Organism: Pseudolactococcus laudensis. Proteins placed by automatic annotation (unreviewed entries).

Sub-pathway: (R)-pantoate from 3-methyl-2-oxobutanoate
Step 1 of 2: 3-methyl-2-oxobutanoate hydroxymethyltransferase (EC 2.1.2.11). Genes: panB (HZR21_01030, A0A7V8MZ53)
  (6R)-5,10-methylene-5,6,7,8-tetrahydrofolate + 3-methyl-2-oxobutanoate + H2O = 2-dehydropantoate + (6S)-5,6,7,8-tetrahydrofolate [RHEA:11824]

Sub-pathway: beta-alanine from L-aspartate
Step 1 of 1: aspartate 1-decarboxylase (EC 4.1.1.11). Genes: panD (HZR21_01020, A0A7V8MZ93)
  L-aspartate + H(+) = beta-alanine + CO2 [RHEA:19497]

Sub-pathway: (R)-pantothenate from (R)-pantoate and beta-alanine
Step 1 of 1: pantoate--beta-alanine ligase (AMP-forming) (EC 6.3.2.1). Genes: panC (HZR21_01025, A0A7V8MZB1)
  (R)-pantoate + beta-alanine + ATP = (R)-pantothenate + AMP + diphosphate + H(+) [RHEA:10912]

Pathway: (R)-pantothenate biosynthesis (cofactor biosynthesis) in Pseudolactococcus laudensis.
